Pathway: Ubiquitin mediated proteolysis - Lodderomyces beijingensis
KEGG pathway lbg04120
Organism: Lodderomyces beijingensis (Eukaryotes > Fungi > Ascomycetes > Pichiomycetes)
Derived from the reference map by orthology, which does not show that the pathway is active here.
Class: Genetic Information Processing > Folding, sorting and degradation

Protein ubiquitination plays an important role in eukaryotic cellular processes. It mainly functions as a signal for 26S proteasome dependent protein degradation. The addition of ubiquitin to proteins being degraded is performed by a reaction cascade consisting of three enzymes, named E1 (ubiquitin activating enzyme), E2 (ubiquitin conjugating enzyme), and E3 (ubiquitin ligase). Each E3 has specificity to its substrate, or proteins to be targeted by ubiquitination. Many E3s are discovered in eukaryotes and they are classified into four types: HECT type, U-box type, single RING-finger type, and multi-subunit RING-finger type. Multi-subunit RING-finger E3s are exemplified by cullin-Rbx E3s and APC/C. They consist of a RING-finger-containing subunit (RBX1 or RBX2) that functions to bind E2s, a scaffold-like cullin molecule, adaptor proteins, and a target recognizing subunit that binds substrates.

## Genes
- UBI4 (92208356): (RefSeq) uncharacterized protein [K08770]
- UBI3 (92210437): (RefSeq) uncharacterized protein [K02977]
- UBA1 (92208665): (RefSeq) uncharacterized protein [K03178; EC 6.2.1.45]
- LODBEIA_P19560 (92207152): (RefSeq) uncharacterized protein [K10684; EC 6.2.1.45]
- UBA2 (92205769): (RefSeq) uncharacterized protein [K10685; EC 6.2.1.45]
- LODBEIA_P43330 (92209529): (RefSeq) uncharacterized protein [K10686; EC 6.2.1.64]
- RAD6 (92211300): (RefSeq) uncharacterized protein [K10573; EC 2.3.2.23]
- UBC4 (92207168): (RefSeq) uncharacterized protein [K06689; EC 2.3.2.23]
- [EC:2.3.2.23]
- LODBEIA_P19040 (92207100): (RefSeq) uncharacterized protein [K04555; EC 2.3.2.23]
- UBC8 (92208024): (RefSeq) uncharacterized protein [K10576; EC 2.3.2.23]
- LODBEIA_P17980 (92206994): (RefSeq) uncharacterized protein [K10577]
- LODBEIA_P33870 (92208583): (RefSeq) uncharacterized protein [K04554; EC 2.3.2.23]
- LODBEIA_P40470 (92209243): (RefSeq) uncharacterized protein [K04649; EC 2.3.2.23]
- LODBEIA_P21660 (92207362): (RefSeq) uncharacterized protein [K10579; EC 2.3.2.34]
- LODBEIA_P00500 (92205246): (RefSeq) uncharacterized protein [K10580; EC 2.3.2.23]
- LODBEIA_P11180 (92206314): (RefSeq) uncharacterized protein [K10580; EC 2.3.2.23]
- LODBEIA_P12170 (92206413): (RefSeq) uncharacterized protein [K10580; EC 2.3.2.23]
- LODBEIA_P20700 (92207266): (RefSeq) uncharacterized protein [K10580; EC 2.3.2.23]
- LODBEIA_P31270 (92208323): (RefSeq) uncharacterized protein [K10580; EC 2.3.2.23]
- LODBEIA_P38780 (92209074): (RefSeq) uncharacterized protein [K10580; EC 2.3.2.23]
- LODBEIA_P46880 (92209884): (RefSeq) uncharacterized protein [K10580; EC 2.3.2.23]
- LODBEIA_P47870 (92209983): (RefSeq) uncharacterized protein [K10580; EC 2.3.2.23]
- LODBEIA_P57120 (92210908): (RefSeq) uncharacterized protein [K10580; EC 2.3.2.23]
- CDC34 (92211252): (RefSeq) uncharacterized protein [K02207; EC 2.3.2.23]
- UBC15 (92209025): (RefSeq) uncharacterized protein [K10688; EC 2.3.2.23, 2.3.2.25]
- LODBEIA_P49210 (92210117): (RefSeq) uncharacterized protein [K10589; EC 2.3.2.26]
